Tetrahydrofolate interconversion in Paractinoplanes brasiliensis

Class: One-carbon metabolism. Proteins placed by automatic annotation (unreviewed entries).

Member: glycine hydroxymethyltransferase (EC 2.1.2.1). Genes: glyA (C8E87_2694, A0A4R6JU67), glyA (C8E87_4217, A0A4R6JX99)
  (6R)-5,10-methylene-5,6,7,8-tetrahydrofolate + glycine + H2O = (6S)-5,6,7,8-tetrahydrofolate + L-serine [RHEA:15481]
Member: methylenetetrahydrofolate reductase (NADH) (EC 1.5.1.54); methylenetetrahydrofolate reductase [NAD(P)H] (EC 1.5.1.20). Genes: C8E87_1382 (A0A4V3C7H7)
  (6S)-5-methyl-5,6,7,8-tetrahydrofolate + NAD(+) = (6R)-5,10-methylene-5,6,7,8-tetrahydrofolate + NADH + H(+) [RHEA:19821]
Member: methylenetetrahydrofolate dehydrogenase (NADP(+)) (EC 1.5.1.5); methenyltetrahydrofolate cyclohydrolase (EC 3.5.4.9). Genes: folD (C8E87_4591, A0A4R6JY68)
  (6R)-5,10-methylene-5,6,7,8-tetrahydrofolate + NADP(+) = (6R)-5,10-methenyltetrahydrofolate + NADPH [RHEA:22812]
  (6R)-5,10-methenyltetrahydrofolate + H2O = (6R)-10-formyltetrahydrofolate + H(+) [RHEA:23700]
